# Long-term depression - Eumetopias jubatus (Steller sea lion)
KEGG pathway eju04730
Organism: Eumetopias jubatus (Steller sea lion) (Eukaryotes > Animals > Mammals > Carnivora)
Genes are placed on KEGG's reference pathway by orthology. The organism may not use every step.
Class: Organismal Systems > Nervous system

[Interactions and regulation (reference wiring, genes placed by orthology)]
  NOS1 is linked to GUCY1A1 group (GUCY1A1, GUCY1A2, GUCY1B1, 114210498 [GUCY1B]) and HRAS/KRAS/NRAS via Nitric oxide.
  HRAS/KRAS/NRAS activates BRAF/RAF1/ARAF.
  BRAF/RAF1/ARAF activates MAP2K1/MAP2K2.
  MAP2K1/MAP2K2 activates MAPK1/MAPK3.
  MAPK1/MAPK3 activates PLA2G4E group (PLA2G4E, PLA2G4D, PLA2G4F, PLA2G4B, PLA2G4A).
  PLA2G4E group is linked to PRKCA group (PRKCA, PRKCB, PRKCG, 114202995 [PRKCB], 114202996 [PRKCB]) via Arachidonate.
  PRKCA group is linked to CACNA1A via Calcium cation.
  CACNA1A is linked to Calcium cation via PRKCA group.
  GUCY1A1 group is linked to PRKG1/PRKG2 via 3',5'-Cyclic GMP.
  PRKG1/PRKG2 activates PPP1R17.
  PPP1R17 inhibits PPP2R1A group (PPP2R1A, PPP2R1B, PPP2CB, PPP2CA).
  PPP2R1A group inhibits MAP2K1/MAP2K2, MAPK1/MAPK3 and PRKCA group.
  GRID2 is linked to L-Glutamate (relation type not given).
  GRM1 is linked to L-Glutamate (relation type not given).
  GRM1 activates GNA12 group (GNA12, GNAO1, GNAZ, GNAI3, GNAI1, GNAI2, GNAS, GNA13, 114197962 [GNAS]) and GNAQ/GNA11.
  GNAQ/GNA11 activates PLCB1 group (PLCB1, PLCB4, PLCB3, PLCB2).
  PLCB1 group is linked to PRKCA group via Diacylglycerol.
  PLCB1 group is linked to ITPR1/ITPR2/ITPR3 via D-myo-Inositol 1,4,5-trisphosphate.
  GNA12 group activates PLA2G4E group.
  GRIA1/GRIA2/GRIA3 is linked to L-Glutamate (relation type not given).
  GRIA1/GRIA2/GRIA3 activates LYN.
  LYN activates PRKCA group.
  RYR1 is linked to Calcium cation and CACNA1A via PRKCA group.
  CRH activates CRHR1.
  CRHR1 activates GNA12 group.
  IGF1 activates IGF1R.
  IGF1R activates GNA12 group.

[Genes]
  PRKCA (114196710): protein kinase C alpha type [K02677; EC 2.7.11.13]
  HRAS (114201560): GTPase HRas isoform X1 [K02833]
  PPP2R1A (114202397): serine/threonine-protein phosphatase 2A 65 kDa regulatory subunit A alpha isoform isoform X1 [K03456]
  PPP2R1B (114211331): serine/threonine-protein phosphatase 2A 65 kDa regulatory subunit A beta isoform isoform X1 [K03456]
  CACNA1A (114197735): voltage-dependent calcium channel P/Q type alpha-1A [K04344]
  GNA12 (114199958): guanine nucleotide-binding protein subunit alpha-12 [K04346]
  BRAF (114211580): serine/threonine-protein kinase B-raf isoform X1 [K04365; EC 2.7.11.1]
  RAF1 (114207692): RAF proto-oncogene serine/threonine-protein kinase isoform X1 [K04366; EC 2.7.11.1]
  MAP2K1 (114206298): dual specificity mitogen-activated protein kinase kinase 1 [K04368; EC 2.7.12.2]
  MAP2K2 (114226331): dual specificity mitogen-activated protein kinase kinase 2 [K04369; EC 2.7.12.2]
  MAPK1 (114202353): mitogen-activated protein kinase 1 [K04371; EC 2.7.11.24]
  MAPK3 (114214409): mitogen-activated protein kinase 3 [K04371; EC 2.7.11.24]
  PPP2CB (114196799): serine/threonine-protein phosphatase 2A catalytic subunit beta isoform [K04382; EC 3.1.3.16]
  PPP2CA (114209514): serine/threonine-protein phosphatase 2A catalytic subunit alpha isoform [K04382; EC 3.1.3.16]
  GNAO1 (114203550): guanine nucleotide-binding protein G(o) subunit alpha isoform X1 [K04534]
  GNAZ (114201486): guanine nucleotide-binding protein G(z) subunit alpha [K04535]
  CRHR1 (114196741): corticotropin releasing hormone receptor 1 [K04578]
  GRM1 (114209321): metabotropic glutamate receptor 1 isoform X1 [K04603]
  GNAI3 (114207900): guanine nucleotide-binding protein G(k) subunit alpha [K04630]
  GNAI1 (114222284): guanine nucleotide-binding protein G(i) subunit alpha-1 [K04630]
  GNAI2 (114225129): guanine nucleotide-binding protein G(i) subunit alpha-2 [K04630]
  GNAS (114197913): guanine nucleotide-binding protein G(s) subunit alpha isoforms XLas isoform X1 [K04632]
  114197962: neuroendocrine secretory protein 55 [K04632]
  GNAQ (114198742): guanine nucleotide-binding protein G(q) subunit alpha [K04634]
  GNA11 (114226318): guanine nucleotide-binding protein subunit alpha-11 [K04635]
  GNA13 (114216074): guanine nucleotide-binding protein subunit alpha-13 [K04639]
  ITPR1 (114207665): inositol 1,4,5-trisphosphate receptor type 1 isoform X1 [K04958]
  ITPR2 (114216613): inositol 1,4,5-trisphosphate receptor type 2 [K04959]
  ITPR3 (114222155): inositol 1,4,5-trisphosphate receptor type 3 isoform X1 [K04960]
  RYR1 (114198938): ryanodine receptor 1 [K04961]
  IGF1R (114223793): insulin-like growth factor 1 receptor [K05087; EC 2.7.10.1]
  GRIA1 (114211884): glutamate receptor 1 isoform X1 [K05197]
  GRIA2 (114210193): glutamate receptor 2 isoform X1 [K05198]
  GRIA3 (114223722): glutamate receptor 3 [K05199]
  GRID2 (114220143): glutamate receptor delta-2 subunit [K05207]
  CRH (114213302): corticotropin-releasing hormone [K05256]
  IGF1 (114222977): insulin-like growth factor I isoform X1 [K05459]
  LYN (114220924): tyrosine-protein kinase Lyn isoform X1 [K05854; EC 2.7.10.2]
  PLCB1 (114216386): 1-phosphatidylinositol 4,5-bisphosphate phosphodiesterase beta-1 [K05858; EC 3.1.4.11]
  PLCB4 (114216392): 1-phosphatidylinositol 4,5-bisphosphate phosphodiesterase beta-4 isoform X1 [K05858; EC 3.1.4.11]
  PLCB3 (114220426): 1-phosphatidylinositol 4,5-bisphosphate phosphodiesterase beta-3 [K05858; EC 3.1.4.11]
  PLCB2 (114221305): 1-phosphatidylinositol 4,5-bisphosphate phosphodiesterase beta-2 [K05858; EC 3.1.4.11]
  PRKG1 (114210308): cGMP-dependent protein kinase 1 isoform X1 [K07376; EC 2.7.11.12]
  KRAS (114216565): GTPase KRas isoform X1 [K07827]
  NRAS (114207931): GTPase NRas [K07828]
  PPP1R17 (114221143): protein phosphatase 1 regulatory subunit 17 [K08067]
  ARAF (114216801): serine/threonine-protein kinase A-Raf [K08845; EC 2.7.11.1]
  GUCY1A1 (114210207): guanylate cyclase soluble subunit alpha-1 isoform X1 [K12318; EC 4.6.1.2]
  GUCY1A2 (114211229): guanylate cyclase soluble subunit alpha-2 [K12318; EC 4.6.1.2]
  GUCY1B1 (114210206): guanylate cyclase soluble subunit beta-1 isoform X1 [K12319; EC 4.6.1.2]
  114210498: guanylate cyclase soluble subunit beta-2-like [K12319; EC 4.6.1.2]
  NOS1 (114219124): nitric oxide synthase, brain isoform X1 [K13240; EC 1.14.13.39]
  PLA2G4E (114201653): cytosolic phospholipase A2 epsilon [K16342; EC 3.1.1.4]
  PLA2G4D (114201670): cytosolic phospholipase A2 delta [K16342; EC 3.1.1.4]
  PLA2G4F (114201676): cytosolic phospholipase A2 zeta [K16342; EC 3.1.1.4]
  PLA2G4B (114201677): cytosolic phospholipase A2 beta isoform X1 [K16342; EC 3.1.1.4]
  PLA2G4A (114222866): cytosolic phospholipase A2 isoform X1 [K16342; EC 3.1.1.4]
  PRKG2 (114224927): cGMP-dependent protein kinase 2 isoform X1 [K19477; EC 2.7.11.12]
  PRKCB (114198767): protein kinase C beta type isoform X1 [K19662; EC 2.7.11.13]
  114202995: protein kinase C alpha type-like [K19662; EC 2.7.11.13]
  114202996: protein kinase C alpha type-like [K19662; EC 2.7.11.13]
  PRKCG (114201798): protein kinase C gamma type isoform X1 [K19663; EC 2.7.11.13]
